Organism: Halosimplex rubrum R27, genome GCF_013415885.1 (Euryarchaeota); 1 of 5 orthologous groups of one pathway present.

- Apt, Adenine/guanine phosphoribosyltransferases (COG0503; EC 2.4.2.7): HZS55_RS10690 (WP_179911657.1, 181 aa), HZS55_RS19240 (WP_179909163.1, 189 aa)
  AMP + diphosphate = 5-phospho-alpha-D-ribose 1-diphosphate + adenine
Not found in this genome: DeoD (COG0813), XapA (COG0005), HptA (COG0634), Hpt1 (COG2236)

Pathway or system: Purine salvage.
